Organism: Taishania pollutisoli. Proteins placed by automatic annotation (unreviewed entries).

Sub-pathway: carbamoyl phosphate from bicarbonate
Step 1 of 1: carbamoyl-phosphate synthase (glutamine-hydrolyzing) (EC 6.3.5.5). Genes: carA (H9Y05_01560, A0A8J6P447)
  hydrogencarbonate + L-glutamine + 2 ATP + H2O = carbamoyl phosphate + L-glutamate + 2 ADP + phosphate + 2 H(+) [RHEA:18633]
  L-glutamine + H2O = L-glutamate + NH4(+) [RHEA:15889]

Pathway: L-arginine biosynthesis (amino-acid biosynthesis) in Taishania pollutisoli.
